Pathway: Glycosphingolipid biosynthesis - lacto and neolacto series - Nasonia vitripennis (jewel wasp)
KEGG pathway nvi00601
Organism: Nasonia vitripennis (jewel wasp) (Eukaryotes > Animals > Insects > Hymenoptera)
Projected from a reference pathway through KEGG orthologs, so not all of it need apply to this organism.
Class: Metabolism > Glycan biosynthesis and metabolism

Reactions
Lc3Cer => Lc4Cer. UDP-D-galactose + Lc3Cer <=> UDP + Lc4Cer (R06006, EC 2.4.1.86). Catalysed by beta-1,3-galactosyltransferase 1: 100118799.
Lc4Cer => IV2Fuc-Lc4Cer. GDP-L-fucose + Lc4Cer <=> GDP + IV2Fuc-Lc4Cer (R06156, EC 2.4.1.69). Catalysed by galactoside 2-L-fucosyltransferase 1/2: 100116336.
(Gal)3 (Glc)1 (GlcNAc)1 (Cer)1 => Type IB glycolipid. GDP-L-fucose + G00038 <=> GDP + Type IB glycolipid (R06170, EC 2.4.1.69). Catalysed by galactoside 2-L-fucosyltransferase 1/2: 100116336.
nLc6Cer => VI2Fuc-nLc6. GDP-L-fucose + nLc6Cer <=> GDP + VI2Fuc-nLc6 (R06035, EC 2.4.1.69). Catalysed by galactoside 2-L-fucosyltransferase 1/2: 100116336.
IV3Gala-nLc4-Cer => Type II B antigen. GDP-L-fucose + IV3Gala-nLc4-Cer <=> GDP + Type II B antigen (R06027, EC 2.4.1.-). Catalysed by galactoside 2-L-fucosyltransferase 1/2: 100116336.
Paragloboside => IV2Fuc-nLc4Cer. GDP-L-fucose + Paragloboside <=> GDP + IV2Fuc-nLc4Cer (R06024, EC 2.4.1.69). Catalysed by galactoside 2-L-fucosyltransferase 1/2: 100116336.
Paragloboside => IV4Gala-nLc4-Cer. UDP-D-galactose + Paragloboside <=> UDP + IV4Gala-nLc4-Cer (R11375, EC 2.4.1.228). Catalysed by lactosylceramide 4-alpha-galactosyltransferase: 100115564.
Gal-TypeIIA glycolipid => Type IIIH glycolipid. GDP-L-fucose + Gal-TypeIIA glycolipid <=> GDP + Type IIIH glycolipid (R06031, EC 2.4.1.69). Catalysed by galactoside 2-L-fucosyltransferase 1/2: 100116336.
(Gal)4 (GalNAc)1 (Glc)1 (GlcNAc)2 (LFuc)1 (Cer)1 => (Gal)4 (GalNAc)1 (Glc)1 (GlcNAc)2 (LFuc)2 (Cer)1. GDP-L-fucose + G00073 <=> GDP + G00074 (R06041, EC 2.4.1.69). Catalysed by galactoside 2-L-fucosyltransferase 1/2: 100116336.
GDP-L-fucose + iso-nLc8Cer <=> GDP + Monofucosyllactoisooctaosylceramide (R06085, EC 2.4.1.69). Catalysed by galactoside 2-L-fucosyltransferase 1/2: 100116336.
GDP-L-fucose + Monofucosyllactoisooctaosylceramide <=> GDP + G00079 (R06086, EC 2.4.1.69). Catalysed by galactoside 2-L-fucosyltransferase 1/2: 100116336.
GDP-L-fucose + iso-nLc8Cer <=> GDP + Monofucosyllactoisooctaosylceramide (R06089, EC 2.4.1.69). Catalysed by galactoside 2-L-fucosyltransferase 1/2: 100116336.
GDP-L-fucose + Monofucosyllactoisooctaosylceramide <=> GDP + G00079 (R06090, EC 2.4.1.69). Catalysed by galactoside 2-L-fucosyltransferase 1/2: 100116336.

Compounds on the reference map, across all species
Lc3Cer; Lc4Cer; (Gal)3 (Glc)1 (GlcNAc)1 (Cer)1; Type IB glycolipid; BLeb glycolipid; Type IA glycolipid; ALeb glycolipid; IV2Fuc-Lc4Cer; IV2Fuc,III4Fuc-Lc4Cer; Fuc-Lc4Cer; 3'-isoLM1; Fuc-3'-isoLM1; Paragloboside; IV3Gala-nLc4-Cer; Type II B antigen; Type II A antigen; IV2Fuc-nLc4Cer; III3,IV2Fuc-nLc4Cer; Gal-TypeIIA glycolipid; Type IIIH glycolipid; Type IIIA glycolipid; III3Fuc-nLc4Cer; Sialyl-6-paragloboside; Sialyl-3-paragloboside; IV3NeuAc,III3Fuc-nLc4Cer; 3',8'-LD1; nLc5Cer; nLc6Cer; nLc7Cer; nLc8Cer; VI2Fuc-nLc6; (Gal)3 (GalNAc)1 (Glc)1 (GlcNAc)2 (LFuc)1 (Cer)1; (Gal)4 (GalNAc)1 (Glc)1 (GlcNAc)2 (LFuc)1 (Cer)1; (Gal)4 (GalNAc)1 (Glc)1 (GlcNAc)2 (LFuc)2 (Cer)1; Type IIIAb; III3Fuc-nLc6Cer; (Gal)3 (Glc)1 (GlcNAc)3 (Cer)1; iso-nLc8Cer; (Gal)4 (Glc)1 (GlcNAc)3 (LFuc)2 (Cer)1; (Gal)6 (Glc)1 (GlcNAc)3 (LFuc)2 (Cer)1; (Gal)3 (Glc)1 (GlcNAc)2 (LFuc)2 (Cer)1; Trifucosyl Lewis y; (Gal)4 (Glc)1 (GlcNAc)2 (LFuc)1 (Cer)1; (Gal)4 (Glc)1 (GlcNAc)3 (LFuc)1 (Cer)1; (Gal)4 (Glc)1 (GlcNAc)3 (LFuc)2 (Cer)1; (Gal)4 (Glc)1 (GlcNAc)3 (LFuc)3 (Cer)1; VI6NeuAc-nLc6Cer; VI3NeuAc-nLc6Cer; V3Fuc-nLc6Cer; V3Fuc,III3Fuc-nLc6Cer; (Gal)3 (Glc)1 (GlcNAc)2 (LFuc)1 (Neu5Ac)1 (Cer)1; Lactosylceramide
